MapMan bin: Protein homeostasis > protein quality control > ER Quality Control (ERQC) machinery > BiP chaperone system > nucleotide exchange factor (Sil1)
Species: Salvia bowleyana
Database: MapMan bin assignment (PLAZA 5.0)
Identifier: 19.1.1.2.6
Parent bin: Protein homeostasis > protein quality control > ER Quality Control (ERQC) machinery > BiP chaperone system

Genes assigned to this bin (1):
- SalBow2G0521
